EMBL GEMs Rhodobacter capsulatus SB 1003: Histidine metabolism
Organism: Rhodobacter capsulatus SB 1003
15 reactions and 14 genes.
The model file names no subsystems; reactions are grouped by the subsystem or pathway that their identifiers have in BiGG, VMH, KEGG or MetaCyc, so a group may be only a fragment of its pathway.

reaction | equation | compartment | EC | gene rule | PMID
NFORGLUAH: N-Formyl-L-glutamate amidohydrolase | H2O + N-Formyl-L-glutamate -> Formate + L-Glutamate + 2 H+ | cytosol | 3.5.1.68 | RCAP_RS16855 | -
HSTPT: Histidinol-phosphate transaminase | L-Glutamate + 3-(Imidazol-4-yl)-2-oxopropyl phosphate -> 2-Oxoglutarate + L-Histidinol phosphate | cytosol | 2.6.1.9 | hisC or RCAP_RS15360 | -
HISTP: Histidinol-phosphatase | H2O + L-Histidinol phosphate -> L-Histidinol + Phosphate | cytosol | 3.1.3.15 | RCAP_RS02470 | -
HISTD: Histidinol dehydrogenase | H2O + L-Histidinol + 2 NAD+ -> 3 H+ + L-Histidine + 2 NADH | cytosol | 1.1.1.23 | hisD | -
HISDr: Histidase r | L-Histidine -> Ammonium + Urocanate | cytosol | 4.3.1.3 | RCAP_RS05370 | -
URCN: Urocanase | H2O + Urocanate -> 4-Imidazolone-5-propanoate | cytosol | 4.2.1.49 | - | -
4IZ5PPH: 4 Imidazolone 5 propanoate propionase | H2O + 4-Imidazolone-5-propanoate -> N-Formimino-L-glutamate | cytosol | - | - | -
NFLGLNH: N Formimino L glutamate formiminohydrolase | H2O + N-Formimino-L-glutamate -> L-Glutamate + Formamide | cytosol | - | - | -
PRPPS: Phosphoribosylpyrophosphate synthetase | ATP + Alpha-D-Ribose 5-phosphate <-> AMP + H+ + 5-Phospho-alpha-D-ribose 1-diphosphate | cytosol | 2.7.6.1 | RCAP_RS13975 | -
ATPPRT: ATP phosphoribosyltransferase | ATP + 5-Phospho-alpha-D-ribose 1-diphosphate -> Diphosphate + 1-(5-Phosphoribosyl)-ATP | cytosol | 2.4.2.17 | hisG | -
PRATPP: Phosphoribosyl-ATP pyrophosphatase | H2O + 1-(5-Phosphoribosyl)-ATP -> H+ + Diphosphate + 1-(5-Phosphoribosyl)-AMP | cytosol | 3.6.1.31 | RCAP_RS05755 or hisI | -
PRAMPC: Phosphoribosyl-AMP cyclohydrolase | H2O + 1-(5-Phosphoribosyl)-AMP -> 1-(5-Phosphoribosyl)-5-[(5-phosphoribosylamino)methylideneamino]imidazole-4-carboxamide | cytosol | 3.5.4.19 | RCAP_RS05755 or hisI | -
PRMICI: 1-(5-phosphoribosyl)-5-[(5-phosphoribosylamino)methylideneamino)imidazole-4-carboxamide isomerase | 1-(5-Phosphoribosyl)-5-[(5-phosphoribosylamino)methylideneamino]imidazole-4-carboxamide <-> 5-[(5-phospho-1-deoxyribulos-1-ylamino)methylideneamino]-1-(5-phosphoribosyl)imidazole-4-carboxamide | cytosol | 5.3.1.16 | hisA | -
IG3PS: Imidazole-glycerol-3-phosphate synthase | L-Glutamine + 5-[(5-phospho-1-deoxyribulos-1-ylamino)methylideneamino]-1-(5-phosphoribosyl)imidazole-4-carboxamide -> 5-Amino-1-(5-Phospho-D-ribosyl)imidazole-4-carboxamide + D-erythro-1-(Imidazol-4-yl)glycerol 3-phosphate + L-Glutamate + H+ | cytosol | 4.1.3.- | hisF and hisH | -
IGPDH: Imidazoleglycerol-phosphate dehydratase | D-erythro-1-(Imidazol-4-yl)glycerol 3-phosphate -> H2O + 3-(Imidazol-4-yl)-2-oxopropyl phosphate | cytosol | 4.2.1.19 | hisB | -